Plant cellulose biosynthesis in Striga asiatica

Class: Glycan metabolism. Proteins placed by automatic annotation (unreviewed entries).

Member: cellulose synthase (UDP-forming) (EC 2.4.1.12). Genes: STAS_00055 (A0A5A7NW55), STAS_01795 (A0A5A7P0S0), STAS_05542 (A0A5A7P9X2), STAS_08126 (A0A5A7PH88), STAS_08648 (A0A5A7PIZ9), STAS_10235 (A0A5A7PMF0), STAS_10689 (A0A5A7PNW3), STAS_11360 (A0A5A7PQA3), STAS_14328 (A0A5A7PZ96), STAS_24041 (A0A5A7QQ22), STAS_25804 (A0A5A7QTR2), STAS_26215 (A0A5A7QUJ8)
  [(1->4)-beta-D-glucosyl](n) + UDP-alpha-D-glucose = [(1->4)-beta-D-glucosyl](n+1) + UDP + H(+) [RHEA:19929]
